Vitamin B6 metabolism in Photobacterium phosphoreum
Subsystem of Photobacterium_phosphoreum_MAG_03_testmultiplegenomes (TheMEMOLab/SalmonMicrobialGenomeAtlas_SMGA), a genome-scale metabolic model of Photobacterium phosphoreum. It holds 14 reactions and 10 genes.

1. Erythrose 4-phosphate dehydrogenase, EC 1.2.1.72
   D-Erythrose 4-phosphate + Water + Nicotinamide adenine dinucleotide <=> 4-Phospho-D-erythronate + 2 proton + Nicotinamide adenine dinucleotide - reduced  (cytosol)
   Genes: Photobacterium_phosphoreum_MAG_03__testmultiplegenomes.RAST.CDS.30 or Photobacterium_phosphoreum_MAG_03__testmultiplegenomes.RAST.CDS.1658

2. Erythronate 4-phosphate (4per) dehydrogenase, EC 1.1.1.290
   4-Phospho-D-erythronate + Nicotinamide adenine dinucleotide <=> proton + Nicotinamide adenine dinucleotide - reduced + 2-Oxo-3-hydroxy-4-phosphobutanoate  (cytosol)
   Genes: Photobacterium_phosphoreum_MAG_03__testmultiplegenomes.RAST.CDS.3132

3. O-Phospho-4-hydroxy-L-threonine:2-oxoglutarate aminotransferase, EC 2.6.1.52
   L-glutamate + 2-Oxo-3-hydroxy-4-phosphobutanoate <=> 2-Oxoglutarate + O-Phospho-4-hydroxy-L-threonine  (cytosol)
   Genes: Photobacterium_phosphoreum_MAG_03__testmultiplegenomes.RAST.CDS.3546

4. 4-Hydroxy-L-threonine synthase, EC 4.2.3, 4.2.3.1
   Water + O-Phospho-4-hydroxy-L-threonine => 4-Hydroxy-L-threonine + hydrogenphosphate  (cytosol)
   Genes: Photobacterium_phosphoreum_MAG_03__testmultiplegenomes.RAST.CDS.4588

5. NAD-dependent threonine 4-phosphate dehydrogenase
   Nicotinamide adenine dinucleotide + O-Phospho-4-hydroxy-L-threonine <=> 2-Amino-3-oxo-4-phosphonooxybutyrate + proton + Nicotinamide adenine dinucleotide - reduced  (cytosol)
   Genes: Photobacterium_phosphoreum_MAG_03__testmultiplegenomes.RAST.CDS.3961

6. 4-(phosphonooxy)threonine:NAD oxidoreductase
   Nicotinamide adenine dinucleotide + O-Phospho-4-hydroxy-L-threonine <=> 3-Amino-2-oxopropyl phosphate + Carbon dioxide + Nicotinamide adenine dinucleotide - reduced  (cytosol)
   Genes: Photobacterium_phosphoreum_MAG_03__testmultiplegenomes.RAST.CDS.3961

7. pyridoxine 5-phosphate synthase
   3-Amino-2-oxopropyl phosphate + 1-deoxy-D-xylulose 5-phosphate => 2 Water + proton + Pyridoxine 5-phosphate + hydrogenphosphate  (cytosol)
   Genes: Photobacterium_phosphoreum_MAG_03__testmultiplegenomes.RAST.CDS.1625

8. Pyridoxine 5-Phosphate Oxidase
   O2 + Pyridoxine 5-phosphate => Hydrogen peroxide + Pyridoxal 5-phosphate  (cytosol)
   Genes: Photobacterium_phosphoreum_MAG_03__testmultiplegenomes.RAST.CDS.4782

9. Pyridoxal 5-Phosphate Phosphatase, EC 3.1.3.74
   Water + Pyridoxal 5-phosphate => hydrogenphosphate + Pyridoxal  (cytosol)
   Genes: Photobacterium_phosphoreum_MAG_03__testmultiplegenomes.RAST.CDS.956

10. Pyridoxal Kinase, EC 2.7.1.35
   ATP + Pyridoxal => ADP + proton + Pyridoxal 5-phosphate  (cytosol)
   Genes: Photobacterium_phosphoreum_MAG_03__testmultiplegenomes.RAST.CDS.3731

11. pyridoxine 5-phosphate oxidase (anaerboic
   Nicotinamide adenine dinucleotide + Pyridoxine 5-phosphate => proton + Nicotinamide adenine dinucleotide - reduced + Pyridoxal 5-phosphate  (cytosol)

12. Pyridoxamine Kinase, EC 2.7.1.35
   ATP + Pyridoxamine => ADP + proton + Pyridoxamine 5-phosphate  (cytosol)
   Genes: Photobacterium_phosphoreum_MAG_03__testmultiplegenomes.RAST.CDS.3731

13. Pyridoxamine 5-Phosphate Oxidase
   Water + O2 + Pyridoxamine 5-phosphate => Hydrogen peroxide + Ammonium + Pyridoxal 5-phosphate  (cytosol)
   Genes: Photobacterium_phosphoreum_MAG_03__testmultiplegenomes.RAST.CDS.4782

14. Pyridoxine Kinase, EC 2.7.1.35
   ATP + Pyridoxine => ADP + proton + Pyridoxine 5-phosphate  (cytosol)
   Genes: Photobacterium_phosphoreum_MAG_03__testmultiplegenomes.RAST.CDS.3731